Regulon: Gorai.010G029000 targets (part 4 of 5)
Species: Gossypium raimondii
Database: PlantRegMap
Method: promoter scan with the factor's binding motif, no further support

Genes with the motif in their promoter, continued:
Gorai.011G171800, Gorai.008G196100, Gorai.010G070900, Gorai.005G191800, Gorai.004G290900, Gorai.003G066400, Gorai.007G342500, Gorai.004G079400, Gorai.003G047100, Gorai.004G218700, Gorai.009G149900, Gorai.012G132300, Gorai.002G149100, Gorai.001G212600, Gorai.013G188600, Gorai.001G090200, Gorai.013G206800, Gorai.002G240100, Gorai.002G138800, Gorai.004G095600, Gorai.009G403400, Gorai.005G156400, Gorai.006G183100, Gorai.006G255400, Gorai.001G218900,
Gorai.011G001600, Gorai.006G018100, Gorai.009G406300, Gorai.006G185200, Gorai.005G211700, Gorai.012G176400, Gorai.002G257700, Gorai.002G257400, Gorai.007G228700, Gorai.008G164700, Gorai.012G130100, Gorai.008G186600, Gorai.004G234600, Gorai.009G123000, Gorai.008G040800, Gorai.001G070400, Gorai.001G068000, Gorai.001G115400, Gorai.006G269800, Gorai.010G184200, Gorai.008G286300, Gorai.013G254300, Gorai.009G164800, Gorai.011G022700, Gorai.012G040400,
Gorai.004G116500, Gorai.006G133300, Gorai.003G132000, Gorai.010G179000, Gorai.004G098200, Gorai.009G244900, Gorai.006G089300, Gorai.003G033100, Gorai.009G047100, Gorai.013G111900, Gorai.003G057900, Gorai.008G030200, Gorai.004G201600, Gorai.011G185600, Gorai.011G034500, Gorai.006G076000, Gorai.004G286100, Gorai.003G098200, Gorai.006G124500, Gorai.006G260100, Gorai.008G218900, Gorai.009G329400, Gorai.006G062600, Gorai.001G045300, Gorai.011G216600,
Gorai.008G000100, Gorai.009G061500, Gorai.009G108000, Gorai.010G200300, Gorai.005G070900, Gorai.006G068000, Gorai.013G087200, Gorai.005G174900, Gorai.009G326000, Gorai.001G084500, Gorai.013G197500, Gorai.011G026600, Gorai.009G294400, Gorai.005G150100, Gorai.009G158200, Gorai.012G075400, Gorai.009G105500, Gorai.013G070300, Gorai.009G038800, Gorai.008G129300, Gorai.012G133600, Gorai.004G189900, Gorai.005G079400, Gorai.008G262200, Gorai.007G069400,
Gorai.008G004000, Gorai.001G218100, Gorai.011G136400, Gorai.004G183700, Gorai.009G270100, Gorai.011G055900, Gorai.012G115400, Gorai.005G180000, Gorai.007G184300, Gorai.009G068900, Gorai.009G037300, Gorai.009G246100, Gorai.005G229700, Gorai.001G250000, Gorai.001G232200, Gorai.008G212700, Gorai.008G083700, Gorai.005G156300, Gorai.010G206700, Gorai.001G169600, Gorai.012G153100, Gorai.006G137800, Gorai.009G216100, Gorai.002G109900, Gorai.003G161400,
Gorai.004G104000, Gorai.013G131100, Gorai.008G165500, Gorai.006G126700, Gorai.011G155700, Gorai.009G130200, Gorai.012G148800, Gorai.010G151700, Gorai.005G168600, Gorai.002G234900, Gorai.013G073100, Gorai.007G117000, Gorai.004G291700, Gorai.013G151900, Gorai.003G067800, Gorai.002G163100, Gorai.012G012400, Gorai.005G209100, Gorai.004G197100, Gorai.008G063000, Gorai.003G109300, Gorai.013G099700, Gorai.013G189000, Gorai.011G011200, Gorai.011G065400,
Gorai.001G080200, Gorai.002G100700, Gorai.006G175800, Gorai.007G309700, Gorai.006G157000, Gorai.009G167900, Gorai.002G079600, Gorai.010G213300, Gorai.011G100700, Gorai.001G181800, Gorai.008G154100, Gorai.005G191600, Gorai.001G269700, Gorai.002G063600, Gorai.013G181500, Gorai.013G028900, Gorai.008G007400, Gorai.008G068400, Gorai.008G088500, Gorai.007G378200, Gorai.004G285700, Gorai.002G146500, Gorai.011G015100, Gorai.005G019800, Gorai.009G226200,
Gorai.004G278900, Gorai.006G120100, Gorai.009G067700, Gorai.009G053000, Gorai.011G023700, Gorai.001G165700, Gorai.011G222000, Gorai.009G203300, Gorai.012G157600, Gorai.013G086900, Gorai.009G021600, Gorai.013G077100, Gorai.011G178000, Gorai.001G141100, Gorai.009G187100, Gorai.012G023800, Gorai.006G246900, Gorai.002G171000, Gorai.001G198300, Gorai.005G193800, Gorai.011G031400, Gorai.002G179200, Gorai.002G223100, Gorai.002G230700, Gorai.002G165400,
Gorai.001G031500, Gorai.007G057700, Gorai.012G060800, Gorai.002G200800, Gorai.008G004900, Gorai.007G262900, Gorai.N025800, Gorai.001G052200, Gorai.008G186200, Gorai.007G225700, Gorai.009G343000, Gorai.001G161100, Gorai.002G108300, Gorai.002G069100, Gorai.008G036000, Gorai.005G015500, Gorai.010G054700, Gorai.003G138700, Gorai.008G240000, Gorai.001G040800, Gorai.001G096900, Gorai.002G069500, Gorai.013G150800, Gorai.009G341500, Gorai.013G096600,
Gorai.009G157400, Gorai.007G022300, Gorai.003G081100, Gorai.007G123200, Gorai.005G134700, Gorai.005G007000, Gorai.011G210000, Gorai.011G215100, Gorai.006G118700, Gorai.010G255000, Gorai.011G177200, Gorai.008G239000, Gorai.008G045100, Gorai.013G222900, Gorai.013G108200, Gorai.010G230500, Gorai.007G267400, Gorai.003G051700, Gorai.013G188200, Gorai.011G126400, Gorai.004G167700, Gorai.007G077700, Gorai.001G141300, Gorai.002G196800, Gorai.013G257300,
Gorai.009G237700, Gorai.009G033500, Gorai.009G322300, Gorai.008G161400, Gorai.008G142600, Gorai.005G006900, Gorai.004G120300, Gorai.007G276600, Gorai.013G270300, Gorai.004G123500, Gorai.008G190200, Gorai.007G258300, Gorai.003G043500, Gorai.006G228400, Gorai.010G013900, Gorai.001G263200, Gorai.010G178300, Gorai.009G126800, Gorai.009G427300, Gorai.010G180500, Gorai.013G268600, Gorai.009G348600, Gorai.008G149500, Gorai.013G079400, Gorai.013G241400,
Gorai.012G004800, Gorai.007G158900, Gorai.009G137800, Gorai.013G114300, Gorai.007G333000, Gorai.006G006200, Gorai.013G208600, Gorai.009G416100, Gorai.012G131500, Gorai.004G047700, Gorai.001G046200, Gorai.013G135300, Gorai.010G033800, Gorai.001G180200, Gorai.009G110000, Gorai.008G170700, Gorai.009G113300, Gorai.008G247600, Gorai.013G076100, Gorai.011G140400, Gorai.009G106900, Gorai.012G023400, Gorai.001G109300, Gorai.005G010000, Gorai.009G135500,
Gorai.010G201000, Gorai.009G298900, Gorai.009G405700, Gorai.009G425000, Gorai.001G257600, Gorai.001G181000, Gorai.007G090000, Gorai.007G113500, Gorai.002G080500, Gorai.004G125000, Gorai.004G144900, Gorai.009G396000, Gorai.009G253400, Gorai.007G152800, Gorai.008G236400, Gorai.011G030400, Gorai.009G057400, Gorai.001G054700, Gorai.001G154900, Gorai.009G236300, Gorai.013G262000, Gorai.006G027800, Gorai.007G005800, Gorai.001G166300, Gorai.001G138200,
Gorai.004G088800, Gorai.006G000600, Gorai.010G123800, Gorai.010G096000, Gorai.006G084700, Gorai.005G049200, Gorai.012G026300, Gorai.010G044000, Gorai.001G105600, Gorai.002G112400, Gorai.007G271600, Gorai.010G242600, Gorai.001G154500, Gorai.007G369700, Gorai.011G051600, Gorai.009G283500, Gorai.001G226200, Gorai.003G120300, Gorai.008G029100, Gorai.007G209300, Gorai.005G268200, Gorai.007G310800, Gorai.007G299400, Gorai.001G215200, Gorai.011G261800,
Gorai.013G264200, Gorai.013G142600, Gorai.009G340600, Gorai.005G260000, Gorai.003G071400, Gorai.006G007900, Gorai.006G249800, Gorai.012G129900, Gorai.001G185500, Gorai.003G106700, Gorai.008G093400, Gorai.009G271900, Gorai.012G146100, Gorai.005G096200, Gorai.005G111400, Gorai.008G114100, Gorai.002G118700, Gorai.004G011700, Gorai.009G094300, Gorai.006G168900, Gorai.009G057700, Gorai.005G159200, Gorai.005G056900, Gorai.009G119700, Gorai.009G367200,
Gorai.009G426400, Gorai.001G158600, Gorai.010G231200, Gorai.005G197700, Gorai.002G161900, Gorai.007G343100, Gorai.009G188500, Gorai.002G008300, Gorai.004G096400, Gorai.006G010500, Gorai.011G165300, Gorai.013G170600, Gorai.009G189700, Gorai.005G166800, Gorai.007G371300, Gorai.001G170100, Gorai.005G150200, Gorai.007G138200, Gorai.009G454500, Gorai.009G201300, Gorai.007G368200, Gorai.010G062400, Gorai.002G007000, Gorai.007G209000, Gorai.005G067100,
Gorai.006G232800, Gorai.004G047300, Gorai.011G074400, Gorai.010G002400, Gorai.001G219200, Gorai.003G015600, Gorai.009G105200, Gorai.004G041400, Gorai.006G170100, Gorai.006G226800, Gorai.011G264300, Gorai.013G203300, Gorai.012G090100, Gorai.007G103600, Gorai.003G152700, Gorai.003G084700, Gorai.008G242700, Gorai.011G000800, Gorai.009G017900, Gorai.002G012000, Gorai.004G032500, Gorai.003G001300, Gorai.004G173100, Gorai.008G019500, Gorai.012G005300,
Gorai.008G043000, Gorai.008G188400, Gorai.002G217800, Gorai.011G176600, Gorai.012G147100, Gorai.010G241900, Gorai.003G133300, Gorai.001G257200, Gorai.007G301300, Gorai.009G286800, Gorai.001G241100, Gorai.009G070700, Gorai.006G135400, Gorai.013G025100, Gorai.005G112300, Gorai.012G031400, Gorai.009G059800, Gorai.012G118800, Gorai.009G119300, Gorai.010G199100, Gorai.008G150500, Gorai.007G300200, Gorai.006G165600, Gorai.013G057700, Gorai.005G028000,
Gorai.001G120200, Gorai.001G146200, Gorai.009G089300, Gorai.001G231200, Gorai.009G160500, Gorai.002G025600, Gorai.012G126600, Gorai.008G171600, Gorai.004G117500, Gorai.001G200000, Gorai.003G038400, Gorai.007G212200, Gorai.012G098200, Gorai.010G161400, Gorai.008G080100, Gorai.006G179200, Gorai.007G308700, Gorai.006G218700, Gorai.003G075600, Gorai.004G034300, Gorai.003G027600, Gorai.007G090200, Gorai.007G064300, Gorai.009G314200, Gorai.010G072000,
Gorai.012G155000, Gorai.007G016700, Gorai.005G230200, Gorai.011G048200, Gorai.001G001800, Gorai.012G114900, Gorai.011G141600, Gorai.005G129600, Gorai.009G311600, Gorai.001G271300, Gorai.009G374100, Gorai.004G255600, Gorai.003G146500, Gorai.008G067100, Gorai.001G123000, Gorai.009G196800, Gorai.007G109900, Gorai.007G167700, Gorai.008G059700, Gorai.013G140700, Gorai.012G044600, Gorai.013G160200, Gorai.N023500, Gorai.001G252100, Gorai.004G198800,
Gorai.001G117500, Gorai.011G071300, Gorai.002G052500, Gorai.004G215600, Gorai.001G109200, Gorai.010G254000, Gorai.009G329000, Gorai.001G174100, Gorai.006G187600, Gorai.009G177500, Gorai.005G208700, Gorai.007G283500, Gorai.003G052800, Gorai.002G137700, Gorai.007G369300, Gorai.006G056300, Gorai.010G103200, Gorai.007G127200, Gorai.003G182200, Gorai.002G178600, Gorai.004G249500, Gorai.007G146700, Gorai.006G005900, Gorai.005G060900, Gorai.013G178500,
Gorai.009G097500, Gorai.001G061400, Gorai.009G270500, Gorai.003G046700, Gorai.013G119100, Gorai.007G244000, Gorai.007G144300, Gorai.008G028000, Gorai.006G003300, Gorai.001G176400, Gorai.012G040000, Gorai.002G251500, Gorai.012G167000, Gorai.013G078800, Gorai.010G114000, Gorai.010G135300, Gorai.007G098600, Gorai.010G155300, Gorai.005G228400, Gorai.010G180300, Gorai.009G369800, Gorai.013G000700, Gorai.002G163900, Gorai.009G213600, Gorai.010G000800,
Gorai.004G126700, Gorai.002G172200, Gorai.013G080900, Gorai.009G199400, Gorai.003G096700, Gorai.008G007900, Gorai.005G211900, Gorai.008G286100, Gorai.007G371100, Gorai.007G129000, Gorai.010G091500, Gorai.010G052500, Gorai.007G012000, Gorai.004G025900, Gorai.002G118400, Gorai.004G160700, Gorai.003G153900, Gorai.013G100500, Gorai.005G260900, Gorai.004G156600, Gorai.007G208000, Gorai.010G209100, Gorai.011G020200, Gorai.008G203500, Gorai.010G006900,
Gorai.009G392300, Gorai.006G003400, Gorai.008G135900, Gorai.010G081500, Gorai.010G136400, Gorai.009G196300, Gorai.002G115600, Gorai.008G176200, Gorai.002G021300, Gorai.009G198500, Gorai.008G237300, Gorai.009G051300, Gorai.005G023000, Gorai.005G035400, Gorai.009G153300, Gorai.007G019000, Gorai.013G007800, Gorai.010G116300, Gorai.013G231000, Gorai.005G020700, Gorai.013G094400, Gorai.001G217200, Gorai.010G248800, Gorai.010G111900, Gorai.007G064600,
Gorai.009G277700, Gorai.006G064000, Gorai.001G211900, Gorai.004G151800, Gorai.001G029000, Gorai.002G142800, Gorai.001G192400, Gorai.006G099300, Gorai.002G028800, Gorai.003G136700, Gorai.007G007500, Gorai.010G027700, Gorai.002G218100, Gorai.013G001300, Gorai.004G210500, Gorai.012G050600, Gorai.008G185300, Gorai.003G144700, Gorai.002G110200, Gorai.002G085500, Gorai.004G210400, Gorai.003G168500, Gorai.007G059300, Gorai.007G141500, Gorai.007G171000,
Gorai.008G239400, Gorai.010G244600, Gorai.003G154200, Gorai.010G069200, Gorai.009G135300, Gorai.010G051800, Gorai.009G045400, Gorai.006G156600, Gorai.008G223900, Gorai.012G119300, Gorai.009G007300, Gorai.007G076100, Gorai.005G084600, Gorai.008G105200, Gorai.007G112500, Gorai.003G160600, Gorai.002G142400, Gorai.001G232600, Gorai.008G216300, Gorai.006G042100, Gorai.006G130400, Gorai.009G449100, Gorai.001G109500, Gorai.013G266800, Gorai.009G407400,
Gorai.007G110500, Gorai.009G008500, Gorai.003G153500, Gorai.011G077600, Gorai.001G271600, Gorai.004G036900, Gorai.009G117600, Gorai.001G039400, Gorai.006G080700, Gorai.005G175100, Gorai.009G414200, Gorai.009G053400, Gorai.005G186800, Gorai.003G001700, Gorai.007G046700, Gorai.011G005300, Gorai.001G268500, Gorai.005G098800, Gorai.002G225100, Gorai.006G186700, Gorai.001G229000, Gorai.013G153700, Gorai.007G086600, Gorai.005G119400, Gorai.004G193300,
Gorai.006G274800, Gorai.013G030100, Gorai.010G139800, Gorai.004G246900, Gorai.004G285000, Gorai.011G261200, Gorai.005G180300, Gorai.009G151600, Gorai.007G314800, Gorai.010G095300, Gorai.002G152800, Gorai.001G240300, Gorai.011G025300, Gorai.013G172500, Gorai.001G179400, Gorai.007G377700, Gorai.012G183100, Gorai.005G011800, Gorai.008G082400, Gorai.005G078400, Gorai.006G141200, Gorai.005G099200, Gorai.013G118500, Gorai.005G100000, Gorai.005G191100,
Gorai.001G069200, Gorai.001G272100, Gorai.002G092800, Gorai.010G175000, Gorai.013G061300, Gorai.002G177500, Gorai.008G157200, Gorai.009G179500, Gorai.011G142600, Gorai.009G350900, Gorai.010G059700, Gorai.007G044400, Gorai.012G059600, Gorai.005G131000, Gorai.004G237400, Gorai.002G115000, Gorai.001G175500, Gorai.007G179200, Gorai.002G216500, Gorai.009G102900, Gorai.008G099300, Gorai.004G234700, Gorai.009G222300, Gorai.011G052400, Gorai.009G172400,
Gorai.011G209800, Gorai.005G171900, Gorai.010G161700, Gorai.013G232800, Gorai.010G182500, Gorai.007G218800, Gorai.004G254500, Gorai.008G213200, Gorai.005G057300, Gorai.008G114400, Gorai.003G168200, Gorai.006G080400, Gorai.007G144700, Gorai.009G329800, Gorai.012G105000, Gorai.013G212000, Gorai.008G227400, Gorai.009G166400, Gorai.010G162100, Gorai.004G049400, Gorai.013G227700, Gorai.013G271100, Gorai.013G226600, Gorai.008G063600, Gorai.013G060000,
Gorai.004G218300, Gorai.009G153000, Gorai.002G193600, Gorai.011G214100, Gorai.007G150700, Gorai.013G035900, Gorai.008G210400, Gorai.007G043800, Gorai.009G075600, Gorai.008G148800, Gorai.002G150000, Gorai.001G216900, Gorai.003G101400, Gorai.009G348400, Gorai.001G225400, Gorai.007G327400, Gorai.007G074100, Gorai.001G142000, Gorai.013G083500, Gorai.005G151000, Gorai.001G194200, Gorai.009G185500, Gorai.004G052600, Gorai.012G153800, Gorai.012G121500,
Gorai.005G033900, Gorai.013G007500, Gorai.009G420000, Gorai.010G022900, Gorai.009G039600, Gorai.007G079300, Gorai.002G011000, Gorai.007G141700, Gorai.007G172200, Gorai.004G097500, Gorai.005G173300, Gorai.011G189900, Gorai.009G025200, Gorai.003G157100, Gorai.006G191600, Gorai.010G150000, Gorai.005G097600, Gorai.010G127200, Gorai.003G155600, Gorai.004G048700, Gorai.012G047500, Gorai.008G003100, Gorai.013G131500, Gorai.011G128800, Gorai.006G132800,
Gorai.009G339000, Gorai.012G066300, Gorai.001G268400, Gorai.006G056600, Gorai.003G161700, Gorai.005G160000, Gorai.006G000400, Gorai.010G188300, Gorai.011G294300, Gorai.006G057100, Gorai.004G291500, Gorai.004G113400, Gorai.012G108900, Gorai.006G250300, Gorai.009G434500, Gorai.007G050900, Gorai.001G113000, Gorai.007G379800, Gorai.012G111800, Gorai.011G265300, Gorai.009G056200, Gorai.008G149900, Gorai.008G129500, Gorai.008G006500, Gorai.009G184000,
Gorai.006G197700, Gorai.012G073500, Gorai.005G005000, Gorai.013G059500, Gorai.009G032800, Gorai.009G060200, Gorai.007G242100, Gorai.012G015000, Gorai.003G172900, Gorai.009G103500, Gorai.002G184400, Gorai.013G144600, Gorai.002G058000, Gorai.005G042200, Gorai.010G191600, Gorai.013G021800, Gorai.009G213700, Gorai.002G198200, Gorai.005G108700, Gorai.002G104000, Gorai.011G215600, Gorai.011G089200, Gorai.002G203700, Gorai.007G052300, Gorai.010G251500,
Gorai.009G106600, Gorai.012G168600, Gorai.006G002000, Gorai.009G233600, Gorai.006G198300, Gorai.012G083600, Gorai.002G253400, Gorai.006G121400, Gorai.008G248700, Gorai.009G406900, Gorai.006G275400, Gorai.008G098000, Gorai.005G018800, Gorai.002G124300, Gorai.009G296400, Gorai.003G186200, Gorai.005G166700, Gorai.005G026000, Gorai.003G099300, Gorai.002G041000, Gorai.009G166700, Gorai.006G236900, Gorai.001G162200, Gorai.001G115200, Gorai.006G096800,
Gorai.001G032100, Gorai.008G023400, Gorai.008G155800, Gorai.009G219900, Gorai.011G230000, Gorai.009G279100, Gorai.005G177000, Gorai.011G289400, Gorai.006G144700, Gorai.009G003500, Gorai.001G006600, Gorai.002G152000, Gorai.002G025500, Gorai.004G216900, Gorai.008G009500, Gorai.009G066700, Gorai.013G021600, Gorai.013G110800, Gorai.007G195700, Gorai.009G190900, Gorai.006G181900, Gorai.011G018000, Gorai.009G397800, Gorai.004G091700, Gorai.004G127400,
Gorai.013G009600, Gorai.005G137200, Gorai.005G136800, Gorai.002G067000, Gorai.005G103300, Gorai.007G129300, Gorai.004G050500, Gorai.013G009500, Gorai.004G175300, Gorai.013G213500, Gorai.009G018100, Gorai.009G344800, Gorai.004G273100, Gorai.013G146600, Gorai.009G175900, Gorai.004G167100, Gorai.006G110800, Gorai.002G213900, Gorai.002G253500, Gorai.009G178800, Gorai.010G114400, Gorai.011G112700, Gorai.010G134500, Gorai.004G101100, Gorai.010G142400,
Gorai.010G143900, Gorai.013G171300, Gorai.013G099300, Gorai.003G113600, Gorai.013G171000, Gorai.008G282800, Gorai.005G263600, Gorai.012G174500, Gorai.001G210400, Gorai.007G280800, Gorai.009G288200, Gorai.006G064400, Gorai.007G370100, Gorai.012G055600, Gorai.003G106500, Gorai.007G085700, Gorai.010G172600, Gorai.006G169200, Gorai.002G226800, Gorai.008G198600, Gorai.004G196000, Gorai.003G162100, Gorai.N009000, Gorai.002G021100, Gorai.013G100200,
Gorai.001G056700, Gorai.011G240500, Gorai.012G110700, Gorai.003G172100, Gorai.009G248100, Gorai.013G183700, Gorai.002G131600, Gorai.010G097600, Gorai.010G049600, Gorai.012G060400, Gorai.006G146700, Gorai.001G167700, Gorai.007G162800, Gorai.007G230400, Gorai.011G229000, Gorai.009G354700, Gorai.012G133500, Gorai.004G179300, Gorai.011G045000, Gorai.003G007000, Gorai.012G116800, Gorai.013G107500, Gorai.013G247600, Gorai.002G161800, Gorai.001G271500,
Gorai.002G182600, Gorai.005G214400, Gorai.011G172500, Gorai.012G000900, Gorai.007G329200, Gorai.005G091700, Gorai.007G030400, Gorai.011G051300, Gorai.009G016700, Gorai.011G196000, Gorai.011G163500, Gorai.012G008100, Gorai.005G253200, Gorai.011G104200, Gorai.001G167800, Gorai.009G232900, Gorai.008G116000, Gorai.002G170900, Gorai.009G029300, Gorai.008G178500, Gorai.007G241500, Gorai.012G086000, Gorai.010G045800, Gorai.010G084000, Gorai.012G183500,
Gorai.001G136800, Gorai.007G012700, Gorai.010G060300, Gorai.006G119500, Gorai.009G392400, Gorai.007G259200, Gorai.005G107600, Gorai.009G247700, Gorai.009G068100, Gorai.007G238100, Gorai.008G269500, Gorai.013G220800, Gorai.009G379000, Gorai.001G180900, Gorai.009G338500, Gorai.006G104800, Gorai.007G114200, Gorai.001G122200, Gorai.002G189200, Gorai.010G231600, Gorai.002G153400, Gorai.009G305000, Gorai.010G250600, Gorai.004G136500, Gorai.011G267200,
Gorai.008G075600, Gorai.005G196500, Gorai.007G170300, Gorai.013G034900, Gorai.007G191700, Gorai.002G240900, Gorai.004G221400, Gorai.005G176600, Gorai.005G024300, Gorai.009G104400, Gorai.004G195900, Gorai.007G249000, Gorai.005G196700, Gorai.007G156000, Gorai.008G297300, Gorai.006G171800, Gorai.004G191200, Gorai.010G108600, Gorai.011G018600, Gorai.007G155300, Gorai.009G219600, Gorai.001G260000, Gorai.006G084400, Gorai.012G171600, Gorai.012G081300,
Gorai.008G055000, Gorai.010G112800, Gorai.003G145900, Gorai.009G048900, Gorai.010G245700, Gorai.005G103900, Gorai.010G103700, Gorai.007G031800, Gorai.006G258200, Gorai.010G037200, Gorai.008G116900, Gorai.002G165200, Gorai.011G162100, Gorai.012G052700, Gorai.010G137700, Gorai.001G032900, Gorai.008G240900, Gorai.007G354400, Gorai.011G262000, Gorai.012G129200, Gorai.006G130800, Gorai.011G240000, Gorai.010G240500, Gorai.004G292300, Gorai.011G181700,
Gorai.011G013600, Gorai.001G044900, Gorai.005G241200, Gorai.009G034100, Gorai.010G017500, Gorai.010G240100, Gorai.006G008500, Gorai.008G155000, Gorai.010G009500, Gorai.002G073800, Gorai.005G220000, Gorai.008G191400, Gorai.013G154400, Gorai.013G125600, Gorai.003G126700, Gorai.011G059500, Gorai.005G078200, Gorai.007G126500, Gorai.013G161200, Gorai.012G093100, Gorai.002G024700, Gorai.006G059200, Gorai.001G158100, Gorai.007G359200, Gorai.002G228100,
Gorai.008G183500, Gorai.001G176200, Gorai.010G189100, Gorai.009G260400, Gorai.009G423400, Gorai.009G317900, Gorai.011G259500, Gorai.003G084000, Gorai.001G013400, Gorai.003G141700, Gorai.010G060500, Gorai.010G114900, Gorai.006G208000, Gorai.006G045800, Gorai.011G118200, Gorai.002G185400, Gorai.007G106000, Gorai.008G027200, Gorai.004G100500, Gorai.004G038600, Gorai.007G025900, Gorai.003G119900, Gorai.012G146600, Gorai.009G347400, Gorai.013G120500,
Gorai.007G355400, Gorai.002G226700, Gorai.006G118600, Gorai.002G105400, Gorai.011G099700, Gorai.007G213600, Gorai.006G093900, Gorai.011G025200, Gorai.006G136200, Gorai.001G039200, Gorai.005G242800, Gorai.007G252300, Gorai.004G037200, Gorai.011G242200, Gorai.007G237100, Gorai.006G185000, Gorai.009G022100, Gorai.004G133000, Gorai.002G176800, Gorai.005G002800, Gorai.011G021000, Gorai.009G012600, Gorai.011G000600, Gorai.006G113200, Gorai.004G090200,
Gorai.006G219800, Gorai.012G004400, Gorai.013G048700, Gorai.002G052600, Gorai.005G001200, Gorai.008G275800, Gorai.004G013000, Gorai.006G048500, Gorai.004G095300, Gorai.006G075700, Gorai.012G187800, Gorai.001G182800, Gorai.013G272000, Gorai.010G098400, Gorai.011G115700, Gorai.010G078500, Gorai.012G082000, Gorai.007G180300, Gorai.001G238400, Gorai.006G106700, Gorai.004G208300, Gorai.013G026700, Gorai.007G004800, Gorai.009G276200, Gorai.010G100800,
Gorai.005G003300, Gorai.012G125000, Gorai.012G035800, Gorai.002G227300, Gorai.005G202400, Gorai.009G449900, Gorai.001G102400, Gorai.010G056600, Gorai.008G021200, Gorai.005G131100, Gorai.007G192100, Gorai.004G080500, Gorai.013G210300, Gorai.010G070300, Gorai.013G035700, Gorai.009G444900, Gorai.005G229200, Gorai.005G111800, Gorai.013G251600, Gorai.001G218600, Gorai.011G143900, Gorai.007G067100, Gorai.007G225400, Gorai.005G176400, Gorai.001G046400,
Gorai.005G042100, Gorai.008G286200, Gorai.012G074700, Gorai.012G112200, Gorai.008G185900, Gorai.007G176700, Gorai.006G244800, Gorai.005G037100, Gorai.011G037000, Gorai.004G204300, Gorai.008G028200, Gorai.006G156900, Gorai.008G020100, Gorai.011G194500, Gorai.008G021100, Gorai.001G080400, Gorai.011G286400, Gorai.009G376900, Gorai.008G238800, Gorai.004G062600, Gorai.008G216100, Gorai.001G100400, Gorai.004G017800, Gorai.008G101200, Gorai.003G111100,
Gorai.003G116300, Gorai.012G061600, Gorai.007G130200, Gorai.006G056000, Gorai.006G000100, Gorai.007G379200, Gorai.013G245100, Gorai.004G292900, Gorai.006G232000, Gorai.006G253100, Gorai.007G268800, Gorai.008G002200, Gorai.003G146200, Gorai.008G109700, Gorai.011G117600, Gorai.007G219600, Gorai.006G196800, Gorai.002G093100, Gorai.013G024800, Gorai.001G240100, Gorai.003G150400, Gorai.001G028100, Gorai.008G054800, Gorai.008G227200, Gorai.012G138000,
Gorai.007G009300, Gorai.002G153200, Gorai.010G161500, Gorai.009G145800, Gorai.013G024100, Gorai.001G115300, Gorai.006G120900, Gorai.005G009500, Gorai.004G001500, Gorai.011G131400, Gorai.005G184800, Gorai.003G062900, Gorai.009G030600, Gorai.002G023800, Gorai.004G176400, Gorai.008G200200, Gorai.010G162300, Gorai.002G123100, Gorai.005G059600, Gorai.001G135100, Gorai.008G016400, Gorai.002G183500, Gorai.012G020500, Gorai.008G024100, Gorai.004G129200,
Gorai.011G152000, Gorai.002G235000, Gorai.006G255800, Gorai.006G015200, Gorai.013G238900, Gorai.009G287500, Gorai.010G084300, Gorai.010G178900, Gorai.007G298700, Gorai.001G001900, Gorai.005G000500, Gorai.011G206500, Gorai.001G095500, Gorai.012G049900, Gorai.009G162800, Gorai.002G253100, Gorai.009G401100, Gorai.005G193900, Gorai.003G070300, Gorai.011G083900, Gorai.002G175900, Gorai.008G247700, Gorai.004G291600, Gorai.004G078700, Gorai.008G282000,
Gorai.007G226500, Gorai.004G232800, Gorai.009G409900, Gorai.009G136800, Gorai.003G050100, Gorai.001G156200, Gorai.012G007600, Gorai.009G132100, Gorai.009G089700, Gorai.011G251800, Gorai.011G056100, Gorai.002G084600, Gorai.007G051000, Gorai.009G423000, Gorai.001G237700, Gorai.009G224100, Gorai.009G055400, Gorai.008G222600, Gorai.013G188400, Gorai.008G037300, Gorai.013G190100, Gorai.005G139000, Gorai.002G148900, Gorai.011G100100, Gorai.009G346200,
Gorai.003G150000, Gorai.010G208800, Gorai.012G170200, Gorai.008G183400, Gorai.005G020500, Gorai.005G259500, Gorai.005G170600, Gorai.007G038300, Gorai.009G055200, Gorai.003G168300, Gorai.007G209400, Gorai.008G221900, Gorai.001G138600, Gorai.007G137200, Gorai.007G371600, Gorai.013G102400, Gorai.008G054500, Gorai.012G125400, Gorai.006G184200, Gorai.013G077800, Gorai.007G373800, Gorai.010G238100, Gorai.009G058600, Gorai.013G063300, Gorai.009G376300,
Gorai.001G119200, Gorai.010G097800, Gorai.005G125100, Gorai.008G049200, Gorai.004G151100, Gorai.006G103500, Gorai.009G127800, Gorai.010G252400, Gorai.004G057200, Gorai.005G018300, Gorai.009G389100, Gorai.007G302600, Gorai.002G126800, Gorai.007G222000, Gorai.005G216800, Gorai.007G082600, Gorai.007G163600, Gorai.002G169100, Gorai.003G067500, Gorai.004G270600, Gorai.007G024300, Gorai.012G031800, Gorai.006G104200, Gorai.008G149300, Gorai.013G193400,
Gorai.006G249900, Gorai.009G220500, Gorai.001G129300, Gorai.007G252800, Gorai.002G139300, Gorai.011G160000, Gorai.007G139400, Gorai.004G240800, Gorai.007G372100, Gorai.003G059600, Gorai.009G290500, Gorai.005G097500, Gorai.007G067400, Gorai.003G006800, Gorai.005G162600, Gorai.012G046800, Gorai.004G268400, Gorai.012G144700, Gorai.007G042800, Gorai.011G042100, Gorai.008G101100, Gorai.009G017600, Gorai.001G224100, Gorai.002G101100, Gorai.008G067500,
Gorai.001G104900, Gorai.010G229800, Gorai.003G142200, Gorai.012G135800, Gorai.007G235700, Gorai.009G453000, Gorai.009G103000, Gorai.005G248400, Gorai.013G194800, Gorai.006G216600, Gorai.013G149200, Gorai.008G007000, Gorai.009G157800, Gorai.006G103800, Gorai.013G196800, Gorai.009G142600, Gorai.013G183100, Gorai.001G251900, Gorai.002G098500, Gorai.003G133100, Gorai.011G055200, Gorai.007G296000, Gorai.002G142200, Gorai.002G087600, Gorai.007G310700,
Gorai.007G138900, Gorai.010G149600, Gorai.009G165500, Gorai.004G095000, Gorai.001G195900, Gorai.013G102200, Gorai.004G267100, Gorai.003G170400, Gorai.006G045400, Gorai.001G165600, Gorai.005G009800, Gorai.003G022400, Gorai.007G212000, Gorai.001G022700, Gorai.004G052200, Gorai.011G262400, Gorai.010G098700, Gorai.004G225200, Gorai.013G003200, Gorai.002G165800, Gorai.006G187500, Gorai.005G107500, Gorai.012G068800, Gorai.009G155600, Gorai.004G004600,
Gorai.007G302200, Gorai.003G017300, Gorai.013G088500, Gorai.006G206700, Gorai.008G131500, Gorai.011G184300, Gorai.007G139000, Gorai.011G053300, Gorai.002G259700, Gorai.003G139400, Gorai.007G367200, Gorai.009G058800, Gorai.008G010400, Gorai.011G057100, Gorai.003G102200, Gorai.004G266200, Gorai.007G135600, Gorai.002G155700, Gorai.007G357100, Gorai.003G040500, Gorai.009G011000, Gorai.009G085300, Gorai.003G050300, Gorai.009G058200, Gorai.009G039400,
Gorai.009G125500, Gorai.010G128000, Gorai.008G026600, Gorai.001G225200, Gorai.012G171500, Gorai.004G065900, Gorai.013G007100, Gorai.013G170700, Gorai.002G041200, Gorai.012G170400, Gorai.003G081600, Gorai.009G216500, Gorai.013G162000, Gorai.010G118300, Gorai.006G060800, Gorai.013G145200, Gorai.006G142300, Gorai.002G122300, Gorai.003G045700, Gorai.007G255300, Gorai.012G060200, Gorai.006G134800, Gorai.010G126300, Gorai.011G245200, Gorai.005G259000,
Gorai.N011000, Gorai.009G196100, Gorai.003G055600, Gorai.006G067400, Gorai.011G112200, Gorai.004G002400, Gorai.001G089400, Gorai.002G214100, Gorai.007G058200, Gorai.008G005400, Gorai.011G081700, Gorai.001G085900, Gorai.011G166600, Gorai.001G256200, Gorai.011G289700, Gorai.002G232700, Gorai.005G110600, Gorai.012G161600, Gorai.008G063200, Gorai.001G019300, Gorai.009G333300, Gorai.001G143000, Gorai.006G178100, Gorai.002G181600, Gorai.007G120300,
Gorai.005G254100, Gorai.009G202300, Gorai.010G188400, Gorai.002G210400, Gorai.008G283300, Gorai.008G013800, Gorai.010G168600, Gorai.009G239200, Gorai.012G079700, Gorai.009G369300, Gorai.009G294500, Gorai.004G111900, Gorai.009G197400, Gorai.004G017600, Gorai.005G060700, Gorai.010G048000, Gorai.008G005600, Gorai.007G267500, Gorai.010G177900, Gorai.001G155400, Gorai.004G236700, Gorai.009G098100, Gorai.007G055300, Gorai.011G029600, Gorai.009G339500,
Gorai.001G274000, Gorai.013G089700, Gorai.009G195500, Gorai.008G004500, Gorai.011G048100, Gorai.002G098600, Gorai.001G093800, Gorai.002G115700, Gorai.010G018400, Gorai.004G045600, Gorai.005G178600, Gorai.010G121600, Gorai.001G063100, Gorai.009G175700, Gorai.004G238100, Gorai.009G006600, Gorai.005G241600, Gorai.010G182200, Gorai.003G073300, Gorai.006G141600, Gorai.N002000, Gorai.005G019000, Gorai.012G127500, Gorai.013G233600, Gorai.004G248200,
Gorai.004G099000, Gorai.011G062600, Gorai.009G022700, Gorai.009G330700, Gorai.009G072100, Gorai.004G084900, Gorai.007G241900, Gorai.006G212000, Gorai.013G014100, Gorai.006G241200, Gorai.008G166600, Gorai.003G063900, Gorai.007G131300, Gorai.001G160600, Gorai.007G329500, Gorai.007G003100, Gorai.009G020800, Gorai.005G125900, Gorai.003G000900, Gorai.012G095400, Gorai.008G177500, Gorai.007G197500, Gorai.006G145000, Gorai.003G145100, Gorai.012G117900,
Gorai.006G140900, Gorai.002G215000, Gorai.011G049500, Gorai.006G182900, Gorai.009G214100, Gorai.006G129000, Gorai.005G225700, Gorai.006G125700, Gorai.011G072200, Gorai.003G001200, Gorai.011G163000, Gorai.007G050200, Gorai.010G092500, Gorai.001G161800, Gorai.011G210200, Gorai.007G144400, Gorai.013G256400, Gorai.011G053100, Gorai.013G078600, Gorai.009G279600, Gorai.009G025100, Gorai.009G198300, Gorai.011G107700, Gorai.011G057000, Gorai.003G107700,
Gorai.008G105100, Gorai.004G143100, Gorai.006G251000, Gorai.001G208600, Gorai.008G189500, Gorai.011G243600, Gorai.008G032300, Gorai.004G105600, Gorai.012G075600, Gorai.012G169800, Gorai.008G156200, Gorai.005G170500, Gorai.009G239500, Gorai.004G023800, Gorai.010G005500, Gorai.012G032400, Gorai.008G238300, Gorai.012G020000, Gorai.005G033300, Gorai.004G164400, Gorai.008G256000, Gorai.007G226100, Gorai.011G164700, Gorai.001G222400, Gorai.011G101700,
Gorai.010G067300, Gorai.013G049500, Gorai.010G052300, Gorai.008G134300, Gorai.009G174500, Gorai.006G231700, Gorai.001G079300, Gorai.009G288400, Gorai.005G160500, Gorai.003G095400, Gorai.012G104700, Gorai.011G125700, Gorai.006G116400, Gorai.008G227000, Gorai.005G042800, Gorai.007G106300, Gorai.004G188400, Gorai.013G071200, Gorai.009G092600, Gorai.010G237000, Gorai.008G293100, Gorai.001G144600, Gorai.002G220900, Gorai.001G055200, Gorai.002G057800,
Gorai.009G143700, Gorai.002G045900, Gorai.008G267900, Gorai.009G315900, Gorai.010G094600, Gorai.005G006400, Gorai.011G022300, Gorai.009G131400, Gorai.010G066400, Gorai.005G214300, Gorai.006G019200, Gorai.007G149600, Gorai.010G012500, Gorai.008G284900, Gorai.010G150100, Gorai.012G044800, Gorai.004G011600, Gorai.001G221300, Gorai.003G080000, Gorai.002G116100, Gorai.010G063100, Gorai.011G107100, Gorai.011G134400, Gorai.001G064500, Gorai.001G036200
